# ABC transporters - Thermosphaera chiliense
KEGG pathway tcs02010
Organism: Thermosphaera chiliense (Prokaryotes > Archaea > Thermoproteota > Thermosphaera)
Genes are placed on KEGG's reference pathway by orthology. The organism may not use every step.
Only part of this genome's gene assignments is listed here.
Class: Environmental Information Processing > Membrane transport

The ATP-binding cassette (ABC) transporters form one of the largest known protein families, and are widespread in bacteria, archaea, and eukaryotes. They couple ATP hydrolysis to active transport of a wide variety of substrates such as ions, sugars, lipids, sterols, peptides, proteins, and drugs. The structure of a prokaryotic ABC transporter usually consists of three components; typically two integral membrane proteins each having six transmembrane segments, two peripheral proteins that bind and hydrolyze ATP, and a periplasmic (or lipoprotein) substrate-binding protein. Many of the genes for the three components form operons as in fact observed in many bacterial and archaeal genomes. On the other hand, in a typical eukaryotic ABC transporter, the membrane spanning protein and the ATP-binding protein are fused, forming a multi-domain protein with the membrane-spanning domain (MSD) and the nucleotide-binding domain (NBD).

Interactions and regulation (reference wiring, genes placed by orthology):
  Key: -> activation, -| inhibition, => induced expression, =| repressed expression, --- binding, -+- dissociation, ..> indirect effect, -/- lost interaction, ... state change.
  Molybdate is linked to modA (relation type not given)
  Maltose/Maltodextrin is linked to IMZ38_00940 [msmX] (relation type not given)
  Galactose oligosaccharide/Cyclomaltodextrin/Maltodextrin is linked to IMZ38_00940 [msmX] (relation type not given)
  Melibiose/Raffinose/Isomaltotriose is linked to IMZ38_00940 [msmX] (relation type not given)
  Mannitol/D-Sorbitol is linked to IMZ38_00940 [msmX] (relation type not given)
  Sucrose/Maltose/alpha,alpha-Trehalose is linked to IMZ38_00940 [msmX] (relation type not given)
  Cellobiose is linked to IMZ38_00940 [msmX] (relation type not given)
  alpha-1,5-L-Arabinobiose/alpha-1,5-L-Arabinotriose/alpha-1,5-L-Arabinotetraose is linked to IMZ38_00940 [msmX] (relation type not given)
  Chitobiose is linked to IMZ38_00940 [msmX] (relation type not given)
  D-Glucose/D-Mannose is linked to the complex of IMZ38_00940 [msmX] + IMZ38_02345 [gtsA] (relation type not given)
  Adenosine/Inosine/Uridine is linked to the complex of IMZ38_04780 [bmpA] + IMZ38_04785 [nupA]/IMZ38_06270 [nupA] + IMZ38_03445 [nupB] (relation type not given)

Genes:
  modA (IMZ38_04600): molybdate transport system substrate-binding protein [K02020]
  IMZ38_04780: BMP family ABC transporter substrate-binding protein [K07335]
  IMZ38_00940: ABC transporter ATP-binding protein [K10112; EC 7.5.2.-]
  IMZ38_02345: carbohydrate ABC transporter substrate-binding protein [K17315]
  IMZ38_03445: ABC transporter permease [K23535]
  IMZ38_04785: ATP-binding cassette domain-containing protein [K23537]
  IMZ38_06270: ABC transporter ATP-binding protein [K23537]
